Isopentenyl diphosphate biosynthesis via DXP pathway in Thiobacillus denitrificans ATCC 25259

Class: Isoprenoid biosynthesis. Proteins placed by automatic annotation (unreviewed entries).

Sub-pathway: isopentenyl diphosphate from 1-deoxy-D-xylulose 5-phosphate
Step 1 of 6: 1-deoxy-D-xylulose-5-phosphate reductoisomerase (EC 1.1.1.267). Genes: dxr (Tbd_0791, Q3SKN3)
  2-C-methyl-D-erythritol 4-phosphate + NADP(+) = 1-deoxy-D-xylulose 5-phosphate + NADPH + H(+) [RHEA:13717]
Step 5 of 6: (E)-4-hydroxy-3-methylbut-2-enyl-diphosphate synthase (flavodoxin) (EC 1.17.7.3). Genes: ispG (Tbd_0594, Q3SL70)
  (2E)-4-hydroxy-3-methylbut-2-enyl diphosphate + oxidized [flavodoxin] + H2O + 2 H(+) = 2-C-methyl-D-erythritol 2,4-cyclic diphosphate + reduced [flavodoxin] [RHEA:43604]
Step 6 of 6: 4-hydroxy-3-methylbut-2-enyl diphosphate reductase (EC 1.17.7.4). Genes: ispH (Tbd_1860, Q3SHS0)
  isopentenyl diphosphate + 2 oxidized [2Fe-2S]-[ferredoxin] + H2O = (2E)-4-hydroxy-3-methylbut-2-enyl diphosphate + 2 reduced [2Fe-2S]-[ferredoxin] + 2 H(+) [RHEA:24488]
  dimethylallyl diphosphate + 2 oxidized [2Fe-2S]-[ferredoxin] + H2O = (2E)-4-hydroxy-3-methylbut-2-enyl diphosphate + 2 reduced [2Fe-2S]-[ferredoxin] + 2 H(+) [RHEA:24825]
